# Phytohormone action > strigolactone > biosynthesis > monooxygenase (MAX1)

Organism: Dioscorea dumetorum
Source: MapMan bin assignment (PLAZA 5.0)

Genes assigned to this bin (2):
- DDU521G0025
- DDU635G0007

Identifier: 11.9.1.4
Parent bin: Phytohormone action > strigolactone > biosynthesis
